Organism: Tarenaya hassleriana
Source: MapMan bin assignment (PLAZA 5.0)

Genes assigned to this bin (8):
THA.LOC104799531, THA.LOC104799696, THA.LOC104805977, THA.LOC104811188, THA.LOC104811285, THA.LOC104813080, THA.LOC104815710, THA.LOC104824122

MapMan bin: RNA biosynthesis > transcriptional regulation > transcription factor (PHD)
Identifier: 15.5.29
Parent bin: RNA biosynthesis > transcriptional regulation
